MapMan bin: RNA processing > organelle machinery > plastidial mRNA stabilisation > ribonucleoprotein (CP29)
Species: Quercus lobata
Database: MapMan bin assignment (PLAZA 5.0)
Identifier: 16.11.2.1
Parent bin: RNA processing > organelle machinery > plastidial mRNA stabilisation

Genes assigned to this bin (1):
- LOC115952357 (RNA-binding (RRM/RBD/RNP motifs) family protein)
